Nicotinate and nicotinamide metabolism - Lacticaseibacillus huelsenbergensis
KEGG pathway lhn00760
Organism: Lacticaseibacillus huelsenbergensis (Prokaryotes > Bacteria > Bacilli > Lacticaseibacillus)
Genes are placed on KEGG's reference pathway by orthology. The organism may not use every step.
Only part of this genome's gene assignments is listed here.
Class: Metabolism > Metabolism of cofactors and vitamins

Reactions
* Deamino-NAD+ => NAD+. ATP + Deamino-NAD+ + Ammonia <=> AMP + Diphosphate + NAD+ (R00189, EC 6.3.1.5). Catalysed by NAD+ synthase: nadE (LHUE1_002835).
* Nicotinate D-ribonucleotide <=> Nicotinate. Nicotinate D-ribonucleotide + Diphosphate + ADP + Orthophosphate <=> Nicotinate + 5-Phospho-alpha-D-ribose 1-diphosphate + ATP + H2O + H+ (R01724, EC 6.3.4.21). Catalysed by nicotinate phosphoribosyltransferase: LHUE1_000908.
* Nicotinate D-ribonucleoside <=> Nicotinate. Nicotinate D-ribonucleoside + Orthophosphate <=> Nicotinate + alpha-D-Ribose 1-phosphate + H+ (R02295, EC 2.4.2.1). Catalysed by purine-nucleoside phosphorylase: deoD (LHUE1_001361).
* Nicotinamide-beta-riboside <=> Nicotinamide. Nicotinamide-beta-riboside + Orthophosphate <=> Nicotinamide + alpha-D-Ribose 1-phosphate (R02294, EC 2.4.2.1). Catalysed by purine-nucleoside phosphorylase: deoD.
